L-methionine biosynthesis via de novo pathway in Chitinophaga niastensis

Class: Amino-acid biosynthesis. Proteins placed by automatic annotation (unreviewed entries).

Sub-pathway: L-homocysteine from O-succinyl-L-homoserine
Step 1 of 1. Genes: metZ (CLV51_10727, A0A2P8HBW8)
  O-succinyl-L-homoserine + hydrogen sulfide = L-homocysteine + succinate [RHEA:27826]

Sub-pathway: L-homoserine from L-aspartate
Step 1 of 3: aspartate kinase (EC 2.7.2.4). Genes: CLV51_10396 (A0A2P8HIW7), CLV51_102329 (A0A2P8HMN8)
  L-aspartate + ATP = 4-phospho-L-aspartate + ADP [RHEA:23776]
Step 1 of 3: aspartate kinase (EC 2.7.2.4); homoserine dehydrogenase (EC 1.1.1.3). Genes: CLV51_103129 (A0A2P8HIV4)
  L-aspartate + ATP = 4-phospho-L-aspartate + ADP [RHEA:23776]
  L-homoserine + NAD(+) = L-aspartate 4-semialdehyde + NADH + H(+) [RHEA:15757]
  L-homoserine + NADP(+) = L-aspartate 4-semialdehyde + NADPH + H(+) [RHEA:15761]
Step 2 of 3: aspartate-semialdehyde dehydrogenase (EC 1.2.1.11). Genes: asd (CLV51_101869, A0A2P8HTM4)
  L-aspartate 4-semialdehyde + phosphate + NADP(+) = 4-phospho-L-aspartate + NADPH + H(+) [RHEA:24284]
Step 3 of 3: homoserine dehydrogenase (EC 1.1.1.3). Genes: CLV51_103794 (A0A2P8HKR6)
  L-homoserine + NADP(+) = L-aspartate 4-semialdehyde + NADPH + H(+) [RHEA:15761]

Sub-pathway: L-methionine from L-homocysteine (MetE route)
Step 1 of 1: 5-methyltetrahydropteroyltriglutamate--homocysteine S-methyltransferase (EC 2.1.1.14). Genes: metE (CLV51_102604, A0A2P8HNK5)
  5-methyltetrahydropteroyltri-L-glutamate + L-homocysteine = tetrahydropteroyltri-L-glutamate + L-methionine [RHEA:21196]

Sub-pathway: L-methionine from L-homocysteine (MetH route)
Step 1 of 1: methionine synthase (EC 2.1.1.13). Genes: CLV51_101477 (A0A2P8HSG1)
  (6S)-5-methyl-5,6,7,8-tetrahydrofolate + L-homocysteine = (6S)-5,6,7,8-tetrahydrofolate + L-methionine [RHEA:11172]

Sub-pathway: O-acetyl-L-homoserine from L-homoserine
Step 1 of 1: homoserine O-acetyltransferase (EC 2.3.1.31). Genes: metXA (CLV51_10729, A0A2P8HBW1)
  L-homoserine + acetyl-CoA = O-acetyl-L-homoserine + CoA [RHEA:13701]
